guadinomine B biosynthesis in Chlorella ohadii
Subsystem of Chlorella Ohadii GEM (fayazsoleymani/c_ohadii_GEM), a genome-scale metabolic model of Chlorella ohadii. It holds 3 reactions and 4 genes.

- carbamate + ATP -> carbamoyl phosphate + ADP in the cytoplasm. carbamate kinase;carbamate phosphorylase, encoded by KAI7845224.1 or KAI7845346.1.
- 2-oxoglutarate + 6-dehydroguadinomine B + oxygen -> CO2 + guadinomine B + succinate in the cytoplasm. 6-dehydroguadinomine B 6-hydroxylase, encoded by KAI7843361.1.
- Aminomalonyl-PCP + Guanidinoacetyl-PKS + 10 H+ + 8 NADPH + L-glutamate + 2 malonyl-CoA -> Loaded-GdnH + holo-Seryl-Carrier-Proteins + 8 NADP+ + 5 H2O + 2 CoA + 2-oxoglutarate + CO2 in the peroxisome. guadinomine polyketide synthase, encoded by KAI7836942.1.

Genes: KAI7845224.1, KAI7845346.1, KAI7843361.1, KAI7836942.1